(S)-3-hydroxy-3-methylglutaryl-CoA degradation in Paraburkholderia susongensis

Class: Metabolic intermediate metabolism. Proteins placed by automatic annotation (unreviewed entries).

Sub-pathway: acetoacetate from (S)-3-hydroxy-3-methylglutaryl-CoA
Step 1 of 1: hydroxymethylglutaryl-CoA lyase (EC 4.1.3.4). Genes: SAMN06265784_103199 (A0A1X7JZX3)
  (3S)-3-hydroxy-3-methylglutaryl-CoA = acetoacetate + acetyl-CoA [RHEA:24404]
